MapMan bin: External stimuli response > pathogen > defense mechanisms > systemic acquired resistance (SAR) > NPR1-interactive transcription factor (TGA)
Species: Dioscorea dumetorum
Database: MapMan bin assignment (PLAZA 5.0)
Identifier: 26.9.3.1.2
Parent bin: External stimuli response > pathogen > defense mechanisms > systemic acquired resistance (SAR)

Genes assigned to this bin (4):
- DDU440G0013
- DDU477G0072
- DDU524G0366
- DDU904G0007
